Erythritol degradation in Rhodoplanes elegans

Class: Carbohydrate metabolism. Proteins placed by automatic annotation (unreviewed entries).

Member: L-erythrulose-1-phosphate isomerase (EC 5.3.1.33). Genes: tpiA (CH338_06910, A0A327KSB4)
  L-erythrulose 1-phosphate = D-erythrulose 4-phosphate [RHEA:49588]
